L-methionine biosynthesis via salvage pathway in Candidatus Accumulibacter aalborgensis

Class: Amino-acid biosynthesis. Proteins placed by automatic annotation (unreviewed entries).

Sub-pathway: L-methionine from S-methyl-5-thio-alpha-D-ribose 1-phosphate
Step 1 of 6: S-methyl-5-thioribose-1-phosphate isomerase (EC 5.3.1.23). Genes: mtnA (ACCAA_420059, A0A1A8XQD4)
  5-(methylsulfanyl)-alpha-D-ribose 1-phosphate = 5-(methylsulfanyl)-D-ribulose 1-phosphate [RHEA:19989]
  5-deoxy-alpha-D-ribose 1-phosphate = 5-deoxy-D-ribulose 1-phosphate [RHEA:61296]
